# Chromatin organisation > post-translational histone modification > histone acetylation > NuA4 histone acetyltransferase complex > TINTIN module

Organism: Pisum sativum
Source: MapMan bin assignment (PLAZA 5.0)

Chromatin organisation > post-translational histone modification > histone acetylation > NuA4 histone acetyltransferase complex > TINTIN module > component EAF7 (1):
- Psat2g129720

Chromatin organisation > post-translational histone modification > histone acetylation > NuA4 histone acetyltransferase complex > TINTIN module > methylation reader component MRG (2):
- Psat5g040480
- Psat4g082600

Identifier: 12.3.1.1.3
Parent bin: Chromatin organisation > post-translational histone modification > histone acetylation > NuA4 histone acetyltransferase complex
Child terms with annotated genes: Chromatin organisation > post-translational histone modification > histone acetylation > NuA4 histone acetyltransferase complex > TINTIN module > component EAF7 (1); Chromatin organisation > post-translational histone modification > histone acetylation > NuA4 histone acetyltransferase complex > TINTIN module > methylation reader component MRG (2)
